UDP-alpha-D-glucuronate biosynthesis in Massilia timonae CCUG 45783

Class: Nucleotide-sugar biosynthesis. Proteins placed by automatic annotation (unreviewed entries).

Sub-pathway: UDP-alpha-D-glucuronate from UDP-alpha-D-glucose
Step 1 of 1: UDP-glucose 6-dehydrogenase (EC 1.1.1.22). Genes: HMPREF9710_00656 (K9DIC1)
  UDP-alpha-D-glucose + 2 NAD(+) + H2O = UDP-alpha-D-glucuronate + 2 NADH + 3 H(+) [RHEA:23596]
